MapMan bin: RNA processing > pre-mRNA splicing > U2-type-intron-specific major spliceosome > U2 small nuclear ribonucleoprotein particle (snRNP) > pre-mRNA splicing factor (SFPS/DRT111)
Species: Erigeron canadensis
Database: MapMan bin assignment (PLAZA 5.0)
Identifier: 16.2.1.2.8
Parent bin: RNA processing > pre-mRNA splicing > U2-type-intron-specific major spliceosome > U2 small nuclear ribonucleoprotein particle (snRNP)

Genes assigned to this bin (1):
- ECA240G3173
